Organism: Solanum lycopersicum
Source: MapMan bin assignment (PLAZA 5.0)

Genes assigned to this bin (1):
- Solyc03g119460.4

MapMan bin: RNA processing > RNA 3'-end processing > mRNA polyadenylation > Cleavage Stimulatory Factor (CstF) complex > component ESP1
Identifier: 16.3.1.3.4
Parent bin: RNA processing > RNA 3'-end processing > mRNA polyadenylation > Cleavage Stimulatory Factor (CstF) complex
